Organism: Pseudomonas simiae. Proteins placed by automatic annotation (unreviewed entries).

Sub-pathway: 5-oxo-4,5-dihydro-2-furylacetate from catechol
Step 1 of 3: catechol 1,2-dioxygenase (EC 1.13.11.1). Genes: PS417_23660 (A0A1N7UF03)
  catechol + O2 = cis,cis-muconate + 2 H(+) [RHEA:23852]
Step 3 of 3: muconolactone Delta-isomerase (EC 5.3.3.4). Genes: PS417_23665 (A0A1N7U3T5)
  (S)-muconolactone = (4,5-dihydro-5-oxofuran-2-yl)-acetate [RHEA:12348]

Sub-pathway: acetyl-CoA and succinyl-CoA from 3-oxoadipate
Step 1 of 2: 3-oxoadipate CoA-transferase (EC 2.8.3.6). Genes: PS417_06700 (A0A1N7UBL0), PS417_10520 (A0A1N7UDQ1), PS417_06705 (A0A1N7UHE7), PS417_10525 (A0A1N7UJH5)
  3-oxoadipate + succinyl-CoA = 3-oxoadipyl-CoA + succinate [RHEA:12048]

Pathway: beta-ketoadipate pathway (aromatic compound metabolism) in Pseudomonas simiae.
